Betaine biosynthesis via choline pathway in Martinezella hainanensis

Class: Amine and polyamine biosynthesis. Proteins placed by automatic annotation (unreviewed entries).

Sub-pathway: betaine from betaine aldehyde
Step 1 of 1: betaine-aldehyde dehydrogenase (EC 1.2.1.8). Genes: betB (GA0061100_10234, A0A1C3UF51)
  betaine aldehyde + NAD(+) + H2O = glycine betaine + NADH + 2 H(+) [RHEA:15305]
Step 1 of 1: betaine-aldehyde dehydrogenase (EC 1.2.1.8); choline dehydrogenase (EC 1.1.99.1). Genes: betA (GA0061100_10233, A0A1C3UF55)
  betaine aldehyde + NAD(+) + H2O = glycine betaine + NADH + 2 H(+) [RHEA:15305]
  choline + A = betaine aldehyde + AH2 [RHEA:17433]

Not placed at a step:
Other members. Genes: betI (GA0061100_10236, A0A1C3UF65)
